RNA processing > pre-RNA splicing > U2-type-intron-specific major spliceosome > U2 small nuclear ribonucleoprotein particle (snRNP) > splicing factor 3A complex
Physcomitrium patens, MapMan bin assignment (MapMan store resource 542)

Identifier: 16.1.1.2.3
Parent bin: RNA processing > pre-RNA splicing > U2-type-intron-specific major spliceosome > U2 small nuclear ribonucleoprotein particle (snRNP)
Child terms with annotated genes: RNA processing > pre-RNA splicing > U2-type-intron-specific major spliceosome > U2 small nuclear ribonucleoprotein particle (snRNP) > splicing factor 3A complex > component SF3A1 (2); RNA processing > pre-RNA splicing > U2-type-intron-specific major spliceosome > U2 small nuclear ribonucleoprotein particle (snRNP) > splicing factor 3A complex > component SF3A2 (3); RNA processing > pre-RNA splicing > U2-type-intron-specific major spliceosome > U2 small nuclear ribonucleoprotein particle (snRNP) > splicing factor 3A complex > component SF3A3 (1)

RNA processing > pre-RNA splicing > U2-type-intron-specific major spliceosome > U2 small nuclear ribonucleoprotein particle (snRNP) > splicing factor 3A complex > component SF3A1 (2):
pp3c18_11660v3.1, pp3c23_15260v3.1

RNA processing > pre-RNA splicing > U2-type-intron-specific major spliceosome > U2 small nuclear ribonucleoprotein particle (snRNP) > splicing factor 3A complex > component SF3A2 (3):
- pp3c15_8160v3.1
- pp3c4_2800v3.1
- pp3c9_13030v3.1

RNA processing > pre-RNA splicing > U2-type-intron-specific major spliceosome > U2 small nuclear ribonucleoprotein particle (snRNP) > splicing factor 3A complex > component SF3A3 (1):
- pp3c5_21100v3.1
